One subsystem of EMBL GEMs Actinoalloteichus cyanogriseus NRRL B 2194, a genome-scale metabolic model of Actinoalloteichus cyanogriseus NRRL B 2194: 21 reactions and 25 genes.
The model file names no subsystems; reactions are grouped by the subsystem or pathway that their identifiers have in BiGG, VMH, KEGG or MetaCyc, so a group may be only a fragment of its pathway.

1. Adenylosuccinate synthase, EC 6.3.4.4
   L-Aspartate + GTP + IMP -> N6-(1,2-Dicarboxyethyl)-AMP + GDP + 2 H+ + Phosphate  (cytosol)
   Genes: WP_026419713.1

2. Adenylsuccinate lyase, EC 4.3.2.2
   N6-(1,2-Dicarboxyethyl)-AMP <-> AMP + Fumarate  (cytosol)
   Genes: WP_026419705.1

3. Adenylosuccinate lyase, EC 4.3.2.2
   (S)-2-[5-Amino-1-(5-phospho-D-ribosyl)imidazole-4-carboxamido]succinate <-> 5-Amino-1-(5-Phospho-D-ribosyl)imidazole-4-carboxamide + Fumarate  (cytosol)
   Genes: WP_026419705.1

4. Phosphoribosylaminoimidazolecarboxamide formyltransferase, EC 2.1.2.3
   10-Formyltetrahydrofolate + 5-Amino-1-(5-Phospho-D-ribosyl)imidazole-4-carboxamide <-> 5-Formamido-1-(5-phospho-D-ribosyl)imidazole-4-carboxamide + 5,6,7,8-Tetrahydrofolate  (cytosol)
   Genes: WP_051712967.1

5. IMP cyclohydrolase, EC 3.5.4.10
   H2O + IMP <-> 5-Formamido-1-(5-phospho-D-ribosyl)imidazole-4-carboxamide  (cytosol)
   Genes: WP_051712967.1

6. Phosphoribosylglycinamide formyltransferase, EC 2.1.2.2
   10-Formyltetrahydrofolate + N1-(5-Phospho-D-ribosyl)glycinamide <-> N2-Formyl-N1-(5-phospho-D-ribosyl)glycinamide + H+ + 5,6,7,8-Tetrahydrofolate  (cytosol)
   Genes: WP_051314115.1

7. Phosphoribosylformylglycinamidine synthase, EC 6.3.5.3
   ATP + N2-Formyl-N1-(5-phospho-D-ribosyl)glycinamide + L-Glutamine + H2O -> ADP + 2-(Formamido)-N1-(5-phospho-D-ribosyl)acetamidine + L-Glutamate + H+ + Phosphate  (cytosol)
   Genes: WP_016698768.1 and WP_030104623.1

8. Phosphoribosylaminoimidazole synthase, EC 6.3.3.1
   ATP + 2-(Formamido)-N1-(5-phospho-D-ribosyl)acetamidine -> ADP + 5-amino-1-(5-phospho-D-ribosyl)imidazole + 2 H+ + Phosphate  (cytosol)
   Genes: WP_026419688.1

9. Aspartate carbamoyltransferase, EC 2.1.3.2
   L-Aspartate + Carbamoyl phosphate -> N-Carbamoyl-L-aspartate + H+ + Phosphate  (cytosol)
   Genes: WP_030227729.1

10. Dihydroorotase, EC 3.5.2.3
   (S)-Dihydroorotate + H2O <-> N-Carbamoyl-L-aspartate + H+  (cytosol)
   Genes: WP_026418870.1

11. CTP synthase (glutamine), EC 6.3.4.2
   ATP + L-Glutamine + H2O + UTP -> ADP + CTP + L-Glutamate + 2 H+ + Phosphate  (cytosol)
   Genes: WP_026418981.1

12. Dihydoorotic acid dehydrogenase (quinone8)
   (S)-Dihydroorotate + Ubiquinone-8 -> Orotate + Ubiquinol-8  (cytosol)
   Genes: WP_051712677.1

13. Orotate phosphoribosyltransferase, EC 2.4.2.10
   Orotidine 5'-phosphate + Diphosphate <-> Orotate + 5-Phospho-alpha-D-ribose 1-diphosphate  (cytosol)
   Genes: WP_051314169.1

14. Glutamine phosphoribosyldiphosphate amidotransferase, EC 2.4.2.14
   L-Glutamine + H2O + 5-Phospho-alpha-D-ribose 1-diphosphate -> L-Glutamate + Diphosphate + 5-Phospho-beta-D-ribosylamine  (cytosol)
   Genes: WP_026419689.1 or WP_030225497.1

15. Phosphoribosylglycinamide synthase, EC 6.3.4.13
   ATP + Glycine + 5-Phospho-beta-D-ribosylamine <-> ADP + N1-(5-Phospho-D-ribosyl)glycinamide + H+ + Phosphate  (cytosol)
   Genes: WP_030104374.1

16. Dihydroorotic acid (menaquinone-8)
   (S)-Dihydroorotate + Menaquinone 8 -> Menaquinol 8 + Orotate  (cytosol)
   Genes: WP_051712677.1 or (WP_026420488.1 and WP_026420493.1)

17. IMP dehydrogenase, EC 1.1.1.205
   H2O + IMP + NAD+ -> H+ + NADH + Xanthosine 5'-phosphate  (cytosol)
   Genes: WP_026418332.1 or (WP_026417348.1 and WP_026419469.1 and WP_030104435.1)

18. GMP synthase, EC 6.3.5.2
   ATP + Ammonium + Xanthosine 5'-phosphate -> AMP + GMP + 2 H+ + Diphosphate  (cytosol)
   Genes: WP_030105602.1 or WP_030225599.1

19. GMP synthase, EC 6.3.5.2
   ATP + L-Glutamine + H2O + Xanthosine 5'-phosphate -> AMP + L-Glutamate + GMP + 2 H+ + Diphosphate  (cytosol)
   Genes: WP_030105602.1 or WP_030225599.1

20. Orotidine-5'-phosphate decarboxylase, EC 4.1.1.23
   H+ + Orotidine 5'-phosphate -> CO2 + UMP  (cytosol)
   Genes: WP_030106304.1

21. Phosphoribosylaminoimidazolesuccinocarboxamide synthase, EC 6.3.2.6
   5-amino-1-(5-phospho-D-ribosyl)imidazole-4-carboxylate + L-Aspartate + ATP -> (S)-2-[5-Amino-1-(5-phospho-D-ribosyl)imidazole-4-carboxamido]succinate + ADP + H+ + Phosphate  (cytosol)
   Genes: WP_030104384.1

Subsystem: Purine and Pyrimidine Biosynthesis